DNA replication in Tetrahymena thermophila SB210

Class: Genetic information processing. Proteins placed by automatic annotation (unreviewed entries).

Member: ribonucleoside-diphosphate reductase (EC 1.17.4.1). Genes: TTHERM_000028549 (W7XBY2)
  a 2'-deoxyribonucleoside 5'-diphosphate + [thioredoxin]-disulfide + H2O = a ribonucleoside 5'-diphosphate + [thioredoxin]-dithiol [RHEA:23252]
